# Cell division > DNA replication > organelle machinery > RNA primer removal > mitochondrial RNA exonuclease

Organism: Glycine max
Source: MapMan bin assignment (MapMan store resource 533)

Genes assigned to this bin (2):
- LOC100792557 (flap endonuclease Xni)
- LOC100811786 (DNA polymerase I, thermostable)

Identifier: 13.1.6.6.2
Parent bin: Cell division > DNA replication > organelle machinery > RNA primer removal
